Regulon: Thhalv10027520m.g targets
Species: Eutrema salsugineum
Database: PlantRegMap
Method: promoter scan with the factor's binding motif, no further support

Genes with the motif in their promoter (370):
Thhalv10024983m.g, Thhalv10025897m.g, Thhalv10002849m.g, Thhalv10008273m.g, Thhalv10021287m.g, Thhalv10018353m.g, Thhalv10025222m.g, Thhalv10016717m.g, Thhalv10012887m.g, Thhalv10024259m.g, Thhalv10017548m.g, Thhalv10029506m.g, Thhalv10014988m.g, Thhalv10020844m.g, Thhalv10016509m.g, Thhalv10017067m.g, Thhalv10001431m.g, Thhalv10026001m.g, Thhalv10007671m.g, Thhalv10011869m.g, Thhalv10010931m.g, Thhalv10002837m.g, Thhalv10001287m.g, Thhalv10014263m.g, Thhalv10018393m.g,
Thhalv10018850m.g, Thhalv10021058m.g, Thhalv10006020m.g, Thhalv10019622m.g, Thhalv10025163m.g, Thhalv10015481m.g, Thhalv10002977m.g, Thhalv10004865m.g, Thhalv10025034m.g, Thhalv10009395m.g, Thhalv10016053m.g, Thhalv10012341m.g, Thhalv10010118m.g, Thhalv10010014m.g, Thhalv10026109m.g, Thhalv10016164m.g, Thhalv10016248m.g, Thhalv10019677m.g, Thhalv10020968m.g, Thhalv10007220m.g, Thhalv10021483m.g, Thhalv10004102m.g, Thhalv10018984m.g, Thhalv10013995m.g, Thhalv10002577m.g,
Thhalv10015430m.g, Thhalv10000438m.g, Thhalv10006401m.g, Thhalv10004224m.g, Thhalv10013907m.g, Thhalv10023629m.g, Thhalv10029467m.g, Thhalv10010427m.g, Thhalv10000135m.g, Thhalv10003965m.g, Thhalv10002334m.g, Thhalv10022584m.g, Thhalv10011928m.g, Thhalv10012544m.g, Thhalv10008238m.g, Thhalv10018793m.g, Thhalv10016714m.g, Thhalv10016839m.g, Thhalv10012244m.g, Thhalv10006985m.g, Thhalv10010796m.g, Thhalv10014819m.g, Thhalv10023081m.g, Thhalv10006789m.g, Thhalv10011880m.g,
Thhalv10027985m.g, Thhalv10009754m.g, Thhalv10022974m.g, Thhalv10019861m.g, Thhalv10003255m.g, Thhalv10016262m.g, Thhalv10019638m.g, Thhalv10013787m.g, Thhalv10014325m.g, Thhalv10021664m.g, Thhalv10009412m.g, Thhalv10027277m.g, Thhalv10018560m.g, Thhalv10016207m.g, Thhalv10019635m.g, Thhalv10015624m.g, Thhalv10023331m.g, Thhalv10006457m.g, Thhalv10026005m.g, Thhalv10017282m.g, Thhalv10014628m.g, Thhalv10004316m.g, Thhalv10001645m.g, Thhalv10003677m.g, Thhalv10008000m.g,
Thhalv10006948m.g, Thhalv10021146m.g, Thhalv10012153m.g, Thhalv10010225m.g, Thhalv10028357m.g, Thhalv10012320m.g, Thhalv10020020m.g, Thhalv10000575m.g, Thhalv10026167m.g, Thhalv10011803m.g, Thhalv10011944m.g, Thhalv10019512m.g, Thhalv10006868m.g, Thhalv10005439m.g, Thhalv10026263m.g, Thhalv10003450m.g, Thhalv10023206m.g, Thhalv10020815m.g, Thhalv10003785m.g, Thhalv10014366m.g, Thhalv10009951m.g, Thhalv10006720m.g, Thhalv10016271m.g, Thhalv10014797m.g, Thhalv10015809m.g,
Thhalv10021520m.g, Thhalv10003221m.g, Thhalv10004493m.g, Thhalv10013156m.g, Thhalv10004251m.g, Thhalv10026224m.g, Thhalv10016882m.g, Thhalv10014973m.g, Thhalv10017745m.g, Thhalv10009850m.g, Thhalv10026397m.g, Thhalv10028554m.g, Thhalv10014474m.g, Thhalv10017190m.g, Thhalv10012280m.g, Thhalv10008287m.g, Thhalv10021028m.g, Thhalv10008909m.g, Thhalv10019941m.g, Thhalv10021985m.g, Thhalv10006558m.g, Thhalv10010797m.g, Thhalv10028086m.g, Thhalv10021148m.g, Thhalv10018355m.g,
Thhalv10027458m.g, Thhalv10006089m.g, Thhalv10014044m.g, Thhalv10008090m.g, Thhalv10016441m.g, Thhalv10022304m.g, Thhalv10007268m.g, Thhalv10012626m.g, Thhalv10008083m.g, Thhalv10023419m.g, Thhalv10027902m.g, Thhalv10021005m.g, Thhalv10009186m.g, Thhalv10022132m.g, Thhalv10006645m.g, Thhalv10028110m.g, Thhalv10026231m.g, Thhalv10026511m.g, Thhalv10016421m.g, Thhalv10014407m.g, Thhalv10018797m.g, Thhalv10022538m.g, Thhalv10013447m.g, Thhalv10023817m.g, Thhalv10003243m.g,
Thhalv10025365m.g, Thhalv10028406m.g, Thhalv10010337m.g, Thhalv10010551m.g, Thhalv10022185m.g, Thhalv10009556m.g, Thhalv10014364m.g, Thhalv10016157m.g, Thhalv10002777m.g, Thhalv10010961m.g, Thhalv10027808m.g, Thhalv10011376m.g, Thhalv10001163m.g, Thhalv10011665m.g, Thhalv10012157m.g, Thhalv10007258m.g, Thhalv10016051m.g, Thhalv10029032m.g, Thhalv10000121m.g, Thhalv10011917m.g, Thhalv10003230m.g, Thhalv10027717m.g, Thhalv10010603m.g, Thhalv10008680m.g, Thhalv10026267m.g,
Thhalv10011454m.g, Thhalv10014740m.g, Thhalv10006210m.g, Thhalv10006387m.g, Thhalv10021541m.g, Thhalv10020980m.g, Thhalv10021015m.g, Thhalv10007257m.g, Thhalv10006915m.g, Thhalv10027342m.g, Thhalv10007317m.g, Thhalv10025244m.g, Thhalv10015607m.g, Thhalv10023590m.g, Thhalv10015758m.g, Thhalv10006662m.g, Thhalv10011365m.g, Thhalv10023072m.g, Thhalv10026230m.g, Thhalv10008627m.g, Thhalv10000066m.g, Thhalv10018107m.g, Thhalv10021898m.g, Thhalv10028030m.g, Thhalv10017610m.g,
Thhalv10012271m.g, Thhalv10023205m.g, Thhalv10018605m.g, Thhalv10029230m.g, Thhalv10003353m.g, Thhalv10013223m.g, Thhalv10026115m.g, Thhalv10023374m.g, Thhalv10027638m.g, Thhalv10020721m.g, Thhalv10004038m.g, Thhalv10027545m.g, Thhalv10002308m.g, Thhalv10000231m.g, Thhalv10024035m.g, Thhalv10005290m.g, Thhalv10003883m.g, Thhalv10004778m.g, Thhalv10003489m.g, Thhalv10026566m.g, Thhalv10001992m.g, Thhalv10019309m.g, Thhalv10024184m.g, Thhalv10009224m.g, Thhalv10016877m.g,
Thhalv10002583m.g, Thhalv10009042m.g, Thhalv10022914m.g, Thhalv10010568m.g, Thhalv10002014m.g, Thhalv10021586m.g, Thhalv10012224m.g, Thhalv10005722m.g, Thhalv10028013m.g, Thhalv10000194m.g, Thhalv10014553m.g, Thhalv10002805m.g, Thhalv10018866m.g, Thhalv10007436m.g, Thhalv10017097m.g, Thhalv10007665m.g, Thhalv10024974m.g, Thhalv10009510m.g, Thhalv10005404m.g, Thhalv10018923m.g, Thhalv10024992m.g, Thhalv10004441m.g, Thhalv10015333m.g, Thhalv10024400m.g, Thhalv10004593m.g,
Thhalv10001066m.g, Thhalv10014571m.g, Thhalv10006987m.g, Thhalv10026943m.g, Thhalv10025488m.g, Thhalv10001458m.g, Thhalv10017407m.g, Thhalv10017708m.g, Thhalv10027185m.g, Thhalv10011622m.g, Thhalv10012748m.g, Thhalv10016099m.g, Thhalv10011522m.g, Thhalv10007226m.g, Thhalv10008924m.g, Thhalv10005260m.g, Thhalv10006452m.g, Thhalv10006252m.g, Thhalv10026572m.g, Thhalv10006497m.g, Thhalv10002045m.g, Thhalv10027297m.g, Thhalv10001524m.g, Thhalv10003201m.g, Thhalv10015129m.g,
Thhalv10026747m.g, Thhalv10001182m.g, Thhalv10000112m.g, Thhalv10025589m.g, Thhalv10004104m.g, Thhalv10003989m.g, Thhalv10021296m.g, Thhalv10026179m.g, Thhalv10014461m.g, Thhalv10011813m.g, Thhalv10009927m.g, Thhalv10022873m.g, Thhalv10009381m.g, Thhalv10004989m.g, Thhalv10021975m.g, Thhalv10025205m.g, Thhalv10022378m.g, Thhalv10002004m.g, Thhalv10027402m.g, Thhalv10017711m.g, Thhalv10012854m.g, Thhalv10015147m.g, Thhalv10000230m.g, Thhalv10024082m.g, Thhalv10026876m.g,
Thhalv10005155m.g, Thhalv10026229m.g, Thhalv10002542m.g, Thhalv10003287m.g, Thhalv10017644m.g, Thhalv10027753m.g, Thhalv10027556m.g, Thhalv10027659m.g, Thhalv10013324m.g, Thhalv10009004m.g, Thhalv10024275m.g, Thhalv10015686m.g, Thhalv10012316m.g, Thhalv10019806m.g, Thhalv10012328m.g, Thhalv10023753m.g, Thhalv10006418m.g, Thhalv10004117m.g, Thhalv10011899m.g, Thhalv10011047m.g, Thhalv10027640m.g, Thhalv10027284m.g, Thhalv10005258m.g, Thhalv10007099m.g, Thhalv10009310m.g,
Thhalv10004612m.g, Thhalv10003722m.g, Thhalv10005580m.g, Thhalv10000203m.g, Thhalv10023163m.g, Thhalv10000059m.g, Thhalv10000996m.g, Thhalv10007202m.g, Thhalv10027210m.g, Thhalv10006411m.g, Thhalv10008316m.g, Thhalv10009570m.g, Thhalv10026902m.g, Thhalv10019909m.g, Thhalv10001086m.g, Thhalv10008218m.g, Thhalv10029273m.g, Thhalv10011779m.g, Thhalv10028186m.g, Thhalv10005817m.g
